Pathway: Chloroalkane and chloroalkene degradation - Mageeibacillus indolicus
KEGG pathway clo00625
Organism: Mageeibacillus indolicus (Prokaryotes > Bacteria > Clostridia > Mageeibacillus)
The steps and any description are KEGG's general ones. This genome's genes are matched to them by orthology.
Class: Metabolism > Xenobiotics biodegradation and metabolism

## Reactions
* trans-3-Chloro-2-propene-1-ol => trans-3-Chloroallyl aldehyde. trans-3-Chloro-2-propene-1-ol + NAD+ <=> trans-3-Chloroallyl aldehyde + NADH + H+ (R05233, EC 1.1.1.1). Catalysed by acetaldehyde dehydrogenase / alcohol dehydrogenase: HMPREF0868_0538.
* cis-3-Chloro-2-propene-1-ol => cis-3-Chloroallyl aldehyde. cis-3-Chloro-2-propene-1-ol + NAD+ <=> cis-3-Chloroallyl aldehyde + NADH + H+ (R05234, EC 1.1.1.1). Catalysed by acetaldehyde dehydrogenase / alcohol dehydrogenase: HMPREF0868_0538.
* Acetylene => Ethylene. Acetylene + Reduced ferredoxin + 2 H+ + ATP + H2O <=> Ethylene + Oxidized ferredoxin + ADP + Orthophosphate (R05496, EC 1.18.6.1). Catalysed by nitrogenase iron protein NifH: HMPREF0868_0212.
